Organism: Nakaseomyces glabratus CBS 138. Proteins placed by automatic annotation (unreviewed entries).

Member: gluconokinase (EC 2.7.1.12). Genes: CAGL0K11297g (Q6FM38)
  D-gluconate + ATP = 6-phospho-D-gluconate + ADP + H(+) [RHEA:19433]

Pathway: D-gluconate degradation (carbohydrate acid metabolism) in Nakaseomyces glabratus CBS 138.
